Sme2.5_02248.1_g00002.1 targets (part 1 of 3)
Solanum melongena, PlantRegMap

Method: promoter scan with the factor's binding motif, no further support

Genes with the motif in their promoter (3059):
Sme2.5_18713.1_g00001.1, Sme2.5_00085.1_g00005.1, Sme2.5_06965.1_g00002.1, Sme2.5_24538.1_g00001.1, Sme2.5_13085.1_g00004.1, Sme2.5_00299.1_g00006.1, Sme2.5_00264.1_g00011.1, Sme2.5_06874.1_g00005.1, Sme2.5_16682.1_g00001.1, Sme2.5_02285.1_g00001.1, Sme2.5_04187.1_g00004.1, Sme2.5_01617.1_g00001.1, Sme2.5_07100.1_g00005.1, Sme2.5_02536.1_g00012.1, Sme2.5_08828.1_g00002.1, Sme2.5_00164.1_g00002.1, Sme2.5_04048.1_g00004.1, Sme2.5_13863.1_g00002.1, Sme2.5_20563.1_g00001.1, Sme2.5_00776.1_g00005.1, Sme2.5_09751.1_g00003.1, Sme2.5_04125.1_g00001.1, Sme2.5_12581.1_g00003.1, Sme2.5_08404.1_g00001.1, Sme2.5_00038.1_g00014.1,
Sme2.5_01494.1_g00008.1, Sme2.5_13888.1_g00001.1, Sme2.5_01689.1_g00006.1, Sme2.5_02231.1_g00002.1, Sme2.5_08564.1_g00003.1, Sme2.5_01103.1_g00003.1, Sme2.5_03167.1_g00002.1, Sme2.5_02307.1_g00001.1, Sme2.5_04759.1_g00012.1, Sme2.5_01647.1_g00004.1, Sme2.5_00835.1_g00007.1, Sme2.5_02008.1_g00004.1, Sme2.5_02038.1_g00001.1, Sme2.5_02339.1_g00006.1, Sme2.5_10352.1_g00005.1, Sme2.5_05528.1_g00002.1, Sme2.5_02890.1_g00001.1, Sme2.5_02745.1_g00006.1, Sme2.5_15679.1_g00001.1, Sme2.5_00004.1_g00010.1, Sme2.5_12699.1_g00004.1, Sme2.5_07100.1_g00001.1, Sme2.5_03681.1_g00013.1, Sme2.5_06367.1_g00001.1, Sme2.5_00457.1_g00009.1,
Sme2.5_00296.1_g00003.1, Sme2.5_00168.1_g00011.1, Sme2.5_08510.1_g00004.1, Sme2.5_13987.1_g00006.1, Sme2.5_00540.1_g00001.1, Sme2.5_00622.1_g00019.1, Sme2.5_00395.1_g00019.1, Sme2.5_00671.1_g00014.1, Sme2.5_03768.1_g00006.1, Sme2.5_07854.1_g00002.1, Sme2.5_05216.1_g00003.1, Sme2.5_10517.1_g00001.1, Sme2.5_00099.1_g00022.1, Sme2.5_27751.1_g00001.1, Sme2.5_00328.1_g00012.1, Sme2.5_06153.1_g00003.1, Sme2.5_00634.1_g00014.1, Sme2.5_03742.1_g00003.1, Sme2.5_14486.1_g00001.1, Sme2.5_00087.1_g00026.1, Sme2.5_19172.1_g00001.1, Sme2.5_23060.1_g00001.1, Sme2.5_18889.1_g00002.1, Sme2.5_00676.1_g00008.1, Sme2.5_02369.1_g00008.1,
Sme2.5_05946.1_g00004.1, Sme2.5_08817.1_g00003.1, Sme2.5_03931.1_g00004.1, Sme2.5_10467.1_g00004.1, Sme2.5_05410.1_g00007.1, Sme2.5_04287.1_g00006.1, Sme2.5_00468.1_g00022.1, Sme2.5_15833.1_g00001.1, Sme2.5_01380.1_g00003.1, Sme2.5_00038.1_g00013.1, Sme2.5_01916.1_g00004.1, Sme2.5_00953.1_g00010.1, Sme2.5_02946.1_g00003.1, Sme2.5_03843.1_g00001.1, Sme2.5_00088.1_g00012.1, Sme2.5_00114.1_g00024.1, Sme2.5_00287.1_g00008.1, Sme2.5_04219.1_g00003.1, Sme2.5_00937.1_g00013.1, Sme2.5_04936.1_g00001.1, Sme2.5_02845.1_g00012.1, Sme2.5_04406.1_g00003.1, Sme2.5_14004.1_g00002.1, Sme2.5_04012.1_g00005.1, Sme2.5_16150.1_g00004.1,
Sme2.5_02267.1_g00002.1, Sme2.5_00212.1_g00001.1, Sme2.5_00894.1_g00005.1, Sme2.5_00846.1_g00008.1, Sme2.5_08995.1_g00005.1, Sme2.5_03463.1_g00004.1, Sme2.5_00095.1_g00017.1, Sme2.5_00003.1_g00040.1, Sme2.5_01254.1_g00004.1, Sme2.5_29122.1_g00001.1, Sme2.5_20045.1_g00001.1, Sme2.5_00272.1_g00009.1, Sme2.5_04898.1_g00003.1, Sme2.5_01912.1_g00002.1, Sme2.5_13600.1_g00002.1, Sme2.5_08746.1_g00001.1, Sme2.5_09087.1_g00001.1, Sme2.5_02030.1_g00010.1, Sme2.5_07038.1_g00004.1, Sme2.5_02064.1_g00001.1, Sme2.5_12441.1_g00001.1, Sme2.5_10428.1_g00004.1, Sme2.5_00328.1_g00003.1, Sme2.5_10391.1_g00005.1, Sme2.5_27164.1_g00001.1,
Sme2.5_07111.1_g00002.1, Sme2.5_05444.1_g00006.1, Sme2.5_26220.1_g00001.1, Sme2.5_03773.1_g00005.1, Sme2.5_04759.1_g00009.1, Sme2.5_07802.1_g00001.1, Sme2.5_00502.1_g00010.1, Sme2.5_05293.1_g00002.1, Sme2.5_00867.1_g00010.1, Sme2.5_00541.1_g00009.1, Sme2.5_00072.1_g00011.1, Sme2.5_26142.1_g00001.1, Sme2.5_09063.1_g00001.1, Sme2.5_16150.1_g00002.1, Sme2.5_10766.1_g00001.1, Sme2.5_05144.1_g00004.1, Sme2.5_10242.1_g00005.1, Sme2.5_03463.1_g00013.1, Sme2.5_02412.1_g00004.1, Sme2.5_00025.1_g00003.1, Sme2.5_05323.1_g00001.1, Sme2.5_03228.1_g00003.1, Sme2.5_07955.1_g00002.1, Sme2.5_07350.1_g00001.1, Sme2.5_33689.1_g00001.1,
Sme2.5_07677.1_g00001.1, Sme2.5_04581.1_g00009.1, Sme2.5_14533.1_g00001.1, Sme2.5_03381.1_g00003.1, Sme2.5_00707.1_g00002.1, Sme2.5_07185.1_g00001.1, Sme2.5_02707.1_g00004.1, Sme2.5_08060.1_g00002.1, Sme2.5_00733.1_g00001.1, Sme2.5_04052.1_g00005.1, Sme2.5_06445.1_g00001.1, Sme2.5_16150.1_g00001.1, Sme2.5_03615.1_g00005.1, Sme2.5_01233.1_g00002.1, Sme2.5_05315.1_g00002.1, Sme2.5_14804.1_g00003.1, Sme2.5_01369.1_g00009.1, Sme2.5_00556.1_g00010.1, Sme2.5_02041.1_g00003.1, Sme2.5_09638.1_g00002.1, Sme2.5_00054.1_g00023.1, Sme2.5_09762.1_g00003.1, Sme2.5_12229.1_g00003.1, Sme2.5_05596.1_g00002.1, Sme2.5_04393.1_g00002.1,
Sme2.5_00237.1_g00005.1, Sme2.5_26404.1_g00001.1, Sme2.5_00184.1_g00003.1, Sme2.5_05609.1_g00001.1, Sme2.5_00344.1_g00003.1, Sme2.5_29938.1_g00001.1, Sme2.5_02542.1_g00006.1, Sme2.5_02641.1_g00006.1, Sme2.5_02926.1_g00003.1, Sme2.5_01861.1_g00006.1, Sme2.5_03037.1_g00006.1, Sme2.5_03838.1_g00004.1, Sme2.5_00942.1_g00010.1, Sme2.5_11883.1_g00001.1, Sme2.5_00855.1_g00011.1, Sme2.5_00239.1_g00005.1, Sme2.5_00058.1_g00025.1, Sme2.5_02695.1_g00001.1, Sme2.5_00624.1_g00007.1, Sme2.5_08518.1_g00003.1, Sme2.5_04974.1_g00002.1, Sme2.5_02762.1_g00003.1, Sme2.5_15548.1_g00003.1, Sme2.5_05407.1_g00001.1, Sme2.5_00188.1_g00009.1,
Sme2.5_00020.1_g00003.1, Sme2.5_00502.1_g00001.1, Sme2.5_01435.1_g00004.1, Sme2.5_02398.1_g00009.1, Sme2.5_01194.1_g00001.1, Sme2.5_02517.1_g00009.1, Sme2.5_01663.1_g00006.1, Sme2.5_01833.1_g00006.1, Sme2.5_03022.1_g00002.1, Sme2.5_08027.1_g00002.1, Sme2.5_00112.1_g00021.1, Sme2.5_03371.1_g00003.1, Sme2.5_05992.1_g00002.1, Sme2.5_21782.1_g00001.1, Sme2.5_21076.1_g00001.1, Sme2.5_06262.1_g00004.1, Sme2.5_00085.1_g00041.1, Sme2.5_01625.1_g00006.1, Sme2.5_00673.1_g00005.1, Sme2.5_03309.1_g00002.1, Sme2.5_02148.1_g00002.1, Sme2.5_14501.1_g00002.1, Sme2.5_00761.1_g00013.1, Sme2.5_00637.1_g00007.1, Sme2.5_04334.1_g00007.1,
Sme2.5_00295.1_g00004.1, Sme2.5_05572.1_g00002.1, Sme2.5_05799.1_g00001.1, Sme2.5_02310.1_g00001.1, Sme2.5_30307.1_g00001.1, Sme2.5_14210.1_g00002.1, Sme2.5_00760.1_g00004.1, Sme2.5_00103.1_g00026.1, Sme2.5_30953.1_g00001.1, Sme2.5_02006.1_g00010.1, Sme2.5_07057.1_g00001.1, Sme2.5_03299.1_g00005.1, Sme2.5_07581.1_g00001.1, Sme2.5_04735.1_g00007.1, Sme2.5_02754.1_g00013.1, Sme2.5_23511.1_g00001.1, Sme2.5_00433.1_g00015.1, Sme2.5_09499.1_g00001.1, Sme2.5_14953.1_g00004.1, Sme2.5_08478.1_g00003.1, Sme2.5_08196.1_g00004.1, Sme2.5_03609.1_g00002.1, Sme2.5_11708.1_g00003.1, Sme2.5_30700.1_g00001.1, Sme2.5_00785.1_g00005.1,
Sme2.5_00964.1_g00003.1, Sme2.5_00230.1_g00008.1, Sme2.5_06663.1_g00009.1, Sme2.5_02022.1_g00002.1, Sme2.5_04124.1_g00003.1, Sme2.5_06321.1_g00004.1, Sme2.5_05878.1_g00002.1, Sme2.5_18583.1_g00001.1, Sme2.5_00018.1_g00009.1, Sme2.5_10468.1_g00006.1, Sme2.5_06354.1_g00003.1, Sme2.5_30625.1_g00001.1, Sme2.5_02730.1_g00003.1, Sme2.5_00222.1_g00021.1, Sme2.5_08530.1_g00001.1, Sme2.5_00405.1_g00020.1, Sme2.5_02866.1_g00002.1, Sme2.5_00919.1_g00001.1, Sme2.5_09983.1_g00002.1, Sme2.5_01159.1_g00009.1, Sme2.5_02589.1_g00003.1, Sme2.5_12067.1_g00002.1, Sme2.5_03935.1_g00003.1, Sme2.5_08748.1_g00003.1, Sme2.5_00101.1_g00013.1,
Sme2.5_01085.1_g00005.1, Sme2.5_00109.1_g00019.1, Sme2.5_30160.1_g00001.1, Sme2.5_01162.1_g00010.1, Sme2.5_12678.1_g00003.1, Sme2.5_06419.1_g00003.1, Sme2.5_30118.1_g00001.1, Sme2.5_10907.1_g00002.1, Sme2.5_02734.1_g00006.1, Sme2.5_33849.1_g00001.1, Sme2.5_05616.1_g00004.1, Sme2.5_19927.1_g00002.1, Sme2.5_10268.1_g00001.1, Sme2.5_10233.1_g00002.1, Sme2.5_02225.1_g00002.1, Sme2.5_12365.1_g00004.1, Sme2.5_01076.1_g00003.1, Sme2.5_01768.1_g00007.1, Sme2.5_10866.1_g00002.1, Sme2.5_07712.1_g00002.1, Sme2.5_02265.1_g00007.1, Sme2.5_02554.1_g00005.1, Sme2.5_08973.1_g00004.1, Sme2.5_01531.1_g00008.1, Sme2.5_06267.1_g00001.1,
Sme2.5_06571.1_g00001.1, Sme2.5_00284.1_g00010.1, Sme2.5_02124.1_g00001.1, Sme2.5_14507.1_g00002.1, Sme2.5_04470.1_g00002.1, Sme2.5_00108.1_g00012.1, Sme2.5_02462.1_g00006.1, Sme2.5_25947.1_g00001.1, Sme2.5_00022.1_g00022.1, Sme2.5_01630.1_g00010.1, Sme2.5_00944.1_g00010.1, Sme2.5_03727.1_g00005.1, Sme2.5_07939.1_g00004.1, Sme2.5_04214.1_g00004.1, Sme2.5_00439.1_g00007.1, Sme2.5_00003.1_g00033.1, Sme2.5_12479.1_g00002.1, Sme2.5_01298.1_g00011.1, Sme2.5_01531.1_g00001.1, Sme2.5_01264.1_g00006.1, Sme2.5_02567.1_g00007.1, Sme2.5_02386.1_g00003.1, Sme2.5_03393.1_g00002.1, Sme2.5_02673.1_g00007.1, Sme2.5_00323.1_g00003.1,
Sme2.5_01040.1_g00010.1, Sme2.5_05628.1_g00003.1, Sme2.5_04247.1_g00001.1, Sme2.5_07190.1_g00004.1, Sme2.5_07009.1_g00006.1, Sme2.5_15882.1_g00001.1, Sme2.5_09222.1_g00005.1, Sme2.5_00720.1_g00003.1, Sme2.5_05262.1_g00002.1, Sme2.5_08576.1_g00003.1, Sme2.5_09820.1_g00002.1, Sme2.5_32012.1_g00001.1, Sme2.5_06732.1_g00002.1, Sme2.5_01564.1_g00010.1, Sme2.5_01282.1_g00008.1, Sme2.5_05592.1_g00005.1, Sme2.5_03671.1_g00002.1, Sme2.5_28578.1_g00001.1, Sme2.5_00001.1_g00030.1, Sme2.5_03244.1_g00008.1, Sme2.5_15256.1_g00001.1, Sme2.5_18917.1_g00001.1, Sme2.5_03265.1_g00003.1, Sme2.5_23196.1_g00001.1, Sme2.5_03463.1_g00012.1,
Sme2.5_00060.1_g00016.1, Sme2.5_06564.1_g00002.1, Sme2.5_05266.1_g00002.1, Sme2.5_01235.1_g00012.1, Sme2.5_08599.1_g00001.1, Sme2.5_09328.1_g00001.1, Sme2.5_06766.1_g00004.1, Sme2.5_00294.1_g00012.1, Sme2.5_13942.1_g00002.1, Sme2.5_04333.1_g00001.1, Sme2.5_01480.1_g00012.1, Sme2.5_02030.1_g00007.1, Sme2.5_02315.1_g00005.1, Sme2.5_03827.1_g00002.1, Sme2.5_02059.1_g00009.1, Sme2.5_01982.1_g00002.1, Sme2.5_08368.1_g00002.1, Sme2.5_02272.1_g00002.1, Sme2.5_00190.1_g00004.1, Sme2.5_01366.1_g00008.1, Sme2.5_00261.1_g00013.1, Sme2.5_05092.1_g00004.1, Sme2.5_13987.1_g00007.1, Sme2.5_01675.1_g00003.1, Sme2.5_03071.1_g00011.1,
Sme2.5_03898.1_g00001.1, Sme2.5_24562.1_g00001.1, Sme2.5_04483.1_g00002.1, Sme2.5_05151.1_g00005.1, Sme2.5_00862.1_g00011.1, Sme2.5_00164.1_g00018.1, Sme2.5_01000.1_g00002.1, Sme2.5_04432.1_g00005.1, Sme2.5_02664.1_g00004.1, Sme2.5_00559.1_g00002.1, Sme2.5_18951.1_g00002.1, Sme2.5_09777.1_g00001.1, Sme2.5_05193.1_g00002.1, Sme2.5_00095.1_g00015.1, Sme2.5_01305.1_g00008.1, Sme2.5_10653.1_g00003.1, Sme2.5_03074.1_g00004.1, Sme2.5_06226.1_g00005.1, Sme2.5_00192.1_g00018.1, Sme2.5_10060.1_g00003.1, Sme2.5_12787.1_g00001.1, Sme2.5_03157.1_g00004.1, Sme2.5_03920.1_g00002.1, Sme2.5_29970.1_g00001.1, Sme2.5_01463.1_g00010.1,
Sme2.5_07296.1_g00002.1, Sme2.5_09206.1_g00003.1, Sme2.5_03357.1_g00003.1, Sme2.5_01412.1_g00015.1, Sme2.5_07677.1_g00008.1, Sme2.5_01729.1_g00003.1, Sme2.5_18981.1_g00001.1, Sme2.5_00008.1_g00029.1, Sme2.5_22992.1_g00001.1, Sme2.5_00020.1_g00004.1, Sme2.5_07022.1_g00004.1, Sme2.5_04477.1_g00003.1, Sme2.5_01806.1_g00008.1, Sme2.5_04170.1_g00002.1, Sme2.5_13995.1_g00002.1, Sme2.5_00003.1_g00022.1, Sme2.5_00499.1_g00022.1, Sme2.5_01230.1_g00005.1, Sme2.5_11740.1_g00003.1, Sme2.5_00038.1_g00005.1, Sme2.5_09860.1_g00002.1, Sme2.5_17268.1_g00001.1, Sme2.5_03975.1_g00005.1, Sme2.5_08430.1_g00004.1, Sme2.5_12588.1_g00001.1,
Sme2.5_00325.1_g00004.1, Sme2.5_02991.1_g00001.1, Sme2.5_00018.1_g00004.1, Sme2.5_01532.1_g00003.1, Sme2.5_02091.1_g00001.1, Sme2.5_28156.1_g00001.1, Sme2.5_02788.1_g00003.1, Sme2.5_06276.1_g00003.1, Sme2.5_15125.1_g00003.1, Sme2.5_00935.1_g00014.1, Sme2.5_01382.1_g00011.1, Sme2.5_02754.1_g00010.1, Sme2.5_18949.1_g00001.1, Sme2.5_02301.1_g00006.1, Sme2.5_18206.1_g00001.1, Sme2.5_10857.1_g00003.1, Sme2.5_01566.1_g00008.1, Sme2.5_04012.1_g00006.1, Sme2.5_13395.1_g00002.1, Sme2.5_05419.1_g00001.1, Sme2.5_00712.1_g00010.1, Sme2.5_16330.1_g00002.1, Sme2.5_00087.1_g00025.1, Sme2.5_05428.1_g00008.1, Sme2.5_06604.1_g00004.1,
Sme2.5_00508.1_g00009.1, Sme2.5_03561.1_g00005.1, Sme2.5_26540.1_g00002.1, Sme2.5_09027.1_g00001.1, Sme2.5_06801.1_g00004.1, Sme2.5_01370.1_g00001.1, Sme2.5_02062.1_g00004.1, Sme2.5_20838.1_g00001.1, Sme2.5_04941.1_g00002.1, Sme2.5_19381.1_g00001.1, Sme2.5_00003.1_g00049.1, Sme2.5_05703.1_g00003.1, Sme2.5_02738.1_g00005.1, Sme2.5_26462.1_g00001.1, Sme2.5_03084.1_g00002.1, Sme2.5_03557.1_g00001.1, Sme2.5_08842.1_g00001.1, Sme2.5_00222.1_g00011.1, Sme2.5_01862.1_g00008.1, Sme2.5_01326.1_g00001.1, Sme2.5_02368.1_g00005.1, Sme2.5_05111.1_g00004.1, Sme2.5_04908.1_g00004.1, Sme2.5_09484.1_g00005.1, Sme2.5_00638.1_g00004.1,
Sme2.5_05863.1_g00004.1, Sme2.5_08022.1_g00003.1, Sme2.5_00900.1_g00003.1, Sme2.5_00086.1_g00016.1, Sme2.5_00845.1_g00005.1, Sme2.5_08772.1_g00002.1, Sme2.5_00781.1_g00002.1, Sme2.5_00105.1_g00031.1, Sme2.5_00104.1_g00001.1, Sme2.5_11037.1_g00001.1, Sme2.5_08957.1_g00003.1, Sme2.5_04837.1_g00006.1, Sme2.5_14479.1_g00002.1, Sme2.5_16806.1_g00001.1, Sme2.5_07009.1_g00007.1, Sme2.5_02157.1_g00006.1, Sme2.5_07138.1_g00003.1, Sme2.5_10245.1_g00001.1, Sme2.5_10185.1_g00001.1, Sme2.5_02295.1_g00002.1, Sme2.5_02926.1_g00007.1, Sme2.5_03136.1_g00007.1, Sme2.5_00960.1_g00010.1, Sme2.5_00280.1_g00008.1, Sme2.5_00881.1_g00007.1,
Sme2.5_09764.1_g00001.1, Sme2.5_15653.1_g00001.1, Sme2.5_01595.1_g00002.1, Sme2.5_00753.1_g00015.1, Sme2.5_24961.1_g00001.1, Sme2.5_09238.1_g00001.1, Sme2.5_29547.1_g00001.1, Sme2.5_13987.1_g00003.1, Sme2.5_06569.1_g00002.1, Sme2.5_01074.1_g00013.1, Sme2.5_06758.1_g00004.1, Sme2.5_01814.1_g00006.1, Sme2.5_13578.1_g00001.1, Sme2.5_05937.1_g00002.1, Sme2.5_07985.1_g00002.1, Sme2.5_01916.1_g00003.1, Sme2.5_00352.1_g00006.1, Sme2.5_09986.1_g00002.1, Sme2.5_05236.1_g00003.1, Sme2.5_04510.1_g00002.1, Sme2.5_00208.1_g00015.1, Sme2.5_00657.1_g00008.1, Sme2.5_13789.1_g00001.1, Sme2.5_09192.1_g00001.1, Sme2.5_09253.1_g00003.1,
Sme2.5_06482.1_g00002.1, Sme2.5_03111.1_g00003.1, Sme2.5_00942.1_g00013.1, Sme2.5_02240.1_g00003.1, Sme2.5_04909.1_g00002.1, Sme2.5_16049.1_g00001.1, Sme2.5_00492.1_g00007.1, Sme2.5_00101.1_g00005.1, Sme2.5_15548.1_g00002.1, Sme2.5_01542.1_g00001.1, Sme2.5_02310.1_g00002.1, Sme2.5_09778.1_g00004.1, Sme2.5_05903.1_g00003.1, Sme2.5_05079.1_g00003.1, Sme2.5_00997.1_g00008.1, Sme2.5_02752.1_g00004.1, Sme2.5_08371.1_g00004.1, Sme2.5_02721.1_g00002.1, Sme2.5_00181.1_g00014.1, Sme2.5_04145.1_g00001.1, Sme2.5_00460.1_g00015.1, Sme2.5_02514.1_g00004.1, Sme2.5_29548.1_g00001.1, Sme2.5_00584.1_g00017.1, Sme2.5_02319.1_g00009.1,
Sme2.5_00033.1_g00020.1, Sme2.5_01232.1_g00025.1, Sme2.5_01136.1_g00007.1, Sme2.5_11947.1_g00001.1, Sme2.5_00620.1_g00005.1, Sme2.5_02577.1_g00008.1, Sme2.5_00182.1_g00029.1, Sme2.5_00067.1_g00005.1, Sme2.5_04835.1_g00008.1, Sme2.5_05406.1_g00003.1, Sme2.5_06841.1_g00005.1, Sme2.5_03287.1_g00006.1, Sme2.5_02889.1_g00010.1, Sme2.5_08250.1_g00003.1, Sme2.5_02151.1_g00003.1, Sme2.5_00203.1_g00007.1, Sme2.5_05178.1_g00003.1, Sme2.5_14707.1_g00001.1, Sme2.5_12915.1_g00002.1, Sme2.5_22369.1_g00001.1, Sme2.5_00333.1_g00015.1, Sme2.5_01365.1_g00003.1, Sme2.5_00063.1_g00021.1, Sme2.5_02342.1_g00009.1, Sme2.5_05170.1_g00003.1,
Sme2.5_05444.1_g00005.1, Sme2.5_11379.1_g00005.1, Sme2.5_05864.1_g00007.1, Sme2.5_01821.1_g00005.1, Sme2.5_03301.1_g00001.1, Sme2.5_00522.1_g00007.1, Sme2.5_00110.1_g00005.1, Sme2.5_07057.1_g00004.1, Sme2.5_14241.1_g00001.1, Sme2.5_14509.1_g00002.1, Sme2.5_16828.1_g00001.1, Sme2.5_00016.1_g00021.1, Sme2.5_00640.1_g00005.1, Sme2.5_07018.1_g00011.1, Sme2.5_02033.1_g00004.1, Sme2.5_01850.1_g00011.1, Sme2.5_00183.1_g00007.1, Sme2.5_02079.1_g00010.1, Sme2.5_16525.1_g00002.1, Sme2.5_05105.1_g00008.1, Sme2.5_00335.1_g00002.1, Sme2.5_01660.1_g00012.1, Sme2.5_13790.1_g00003.1, Sme2.5_01027.1_g00002.1, Sme2.5_25594.1_g00002.1,
Sme2.5_05858.1_g00003.1, Sme2.5_02845.1_g00008.1, Sme2.5_01333.1_g00008.1, Sme2.5_06006.1_g00003.1, Sme2.5_01897.1_g00005.1, Sme2.5_00006.1_g00031.1, Sme2.5_00017.1_g00027.1, Sme2.5_09780.1_g00002.1, Sme2.5_00794.1_g00004.1, Sme2.5_00297.1_g00003.1, Sme2.5_08413.1_g00004.1, Sme2.5_02185.1_g00010.1, Sme2.5_04990.1_g00002.1, Sme2.5_25152.1_g00001.1, Sme2.5_00769.1_g00003.1, Sme2.5_28950.1_g00001.1, Sme2.5_01180.1_g00006.1, Sme2.5_00041.1_g00029.1, Sme2.5_01433.1_g00003.1, Sme2.5_13144.1_g00001.1, Sme2.5_00456.1_g00009.1, Sme2.5_10393.1_g00003.1, Sme2.5_03645.1_g00002.1, Sme2.5_01643.1_g00012.1, Sme2.5_07171.1_g00007.1,
Sme2.5_03603.1_g00007.1, Sme2.5_00437.1_g00003.1, Sme2.5_08364.1_g00002.1, Sme2.5_18713.1_g00002.1, Sme2.5_01892.1_g00003.1, Sme2.5_24538.1_g00003.1, Sme2.5_04930.1_g00003.1, Sme2.5_02239.1_g00003.1, Sme2.5_31553.1_g00001.1, Sme2.5_00580.1_g00005.1, Sme2.5_06461.1_g00002.1, Sme2.5_23466.1_g00001.1, Sme2.5_00276.1_g00008.1, Sme2.5_04083.1_g00002.1, Sme2.5_13421.1_g00001.1, Sme2.5_13374.1_g00005.1, Sme2.5_01364.1_g00001.1, Sme2.5_23227.1_g00002.1, Sme2.5_03157.1_g00010.1, Sme2.5_05609.1_g00002.1, Sme2.5_02006.1_g00011.1, Sme2.5_02271.1_g00008.1, Sme2.5_06953.1_g00006.1, Sme2.5_02258.1_g00009.1, Sme2.5_00420.1_g00012.1,
Sme2.5_00842.1_g00002.1, Sme2.5_00346.1_g00017.1, Sme2.5_05749.1_g00003.1, Sme2.5_03529.1_g00011.1, Sme2.5_11376.1_g00002.1, Sme2.5_04043.1_g00003.1, Sme2.5_01058.1_g00001.1, Sme2.5_03087.1_g00002.1, Sme2.5_01236.1_g00011.1, Sme2.5_01249.1_g00005.1, Sme2.5_16437.1_g00002.1, Sme2.5_02141.1_g00001.1, Sme2.5_02782.1_g00011.1, Sme2.5_03437.1_g00002.1, Sme2.5_06548.1_g00001.1, Sme2.5_11480.1_g00002.1, Sme2.5_00239.1_g00013.1, Sme2.5_00776.1_g00012.1, Sme2.5_01799.1_g00007.1, Sme2.5_02319.1_g00008.1, Sme2.5_25924.1_g00001.1, Sme2.5_01463.1_g00023.1, Sme2.5_02748.1_g00006.1, Sme2.5_15970.1_g00001.1, Sme2.5_28434.1_g00001.1,
Sme2.5_08181.1_g00001.1, Sme2.5_26053.1_g00001.1, Sme2.5_14352.1_g00001.1, Sme2.5_00943.1_g00005.1, Sme2.5_06567.1_g00003.1, Sme2.5_00013.1_g00021.1, Sme2.5_01899.1_g00001.1, Sme2.5_15628.1_g00001.1, Sme2.5_03242.1_g00004.1, Sme2.5_03816.1_g00005.1, Sme2.5_00563.1_g00020.1, Sme2.5_00094.1_g00017.1, Sme2.5_19704.1_g00001.1, Sme2.5_10672.1_g00001.1, Sme2.5_06367.1_g00003.1, Sme2.5_02951.1_g00007.1, Sme2.5_11491.1_g00001.1, Sme2.5_00917.1_g00005.1, Sme2.5_24948.1_g00001.1, Sme2.5_11579.1_g00002.1, Sme2.5_04014.1_g00002.1, Sme2.5_03242.1_g00011.1, Sme2.5_22381.1_g00001.1, Sme2.5_22335.1_g00001.1, Sme2.5_08390.1_g00002.1,
Sme2.5_02012.1_g00009.1, Sme2.5_09023.1_g00002.1, Sme2.5_12366.1_g00001.1, Sme2.5_08787.1_g00001.1, Sme2.5_04473.1_g00004.1, Sme2.5_00090.1_g00002.1, Sme2.5_25638.1_g00001.1, Sme2.5_01011.1_g00004.1, Sme2.5_01829.1_g00001.1, Sme2.5_00172.1_g00004.1, Sme2.5_00344.1_g00004.1, Sme2.5_04194.1_g00003.1, Sme2.5_13987.1_g00008.1, Sme2.5_07045.1_g00003.1, Sme2.5_00004.1_g00028.1, Sme2.5_02995.1_g00001.1, Sme2.5_07427.1_g00002.1, Sme2.5_02054.1_g00009.1, Sme2.5_02156.1_g00005.1, Sme2.5_09497.1_g00006.1, Sme2.5_00726.1_g00009.1, Sme2.5_00691.1_g00004.1, Sme2.5_00183.1_g00006.1, Sme2.5_09159.1_g00003.1, Sme2.5_08256.1_g00002.1,
Sme2.5_06742.1_g00002.1, Sme2.5_02168.1_g00003.1, Sme2.5_02379.1_g00004.1, Sme2.5_02207.1_g00007.1, Sme2.5_02487.1_g00001.1, Sme2.5_04069.1_g00008.1, Sme2.5_11379.1_g00002.1, Sme2.5_00834.1_g00006.1, Sme2.5_01565.1_g00004.1, Sme2.5_11065.1_g00002.1, Sme2.5_03611.1_g00001.1, Sme2.5_24102.1_g00001.1, Sme2.5_02761.1_g00001.1, Sme2.5_00107.1_g00006.1, Sme2.5_01040.1_g00009.1, Sme2.5_00100.1_g00016.1, Sme2.5_03412.1_g00003.1, Sme2.5_02122.1_g00006.1, Sme2.5_01002.1_g00009.1, Sme2.5_03408.1_g00004.1, Sme2.5_01385.1_g00006.1, Sme2.5_00971.1_g00005.1, Sme2.5_00289.1_g00020.1, Sme2.5_13913.1_g00003.1, Sme2.5_09773.1_g00001.1,
Sme2.5_03186.1_g00002.1, Sme2.5_00267.1_g00015.1, Sme2.5_01908.1_g00016.1, Sme2.5_01894.1_g00007.1, Sme2.5_00714.1_g00012.1, Sme2.5_09709.1_g00001.1, Sme2.5_15286.1_g00003.1, Sme2.5_14004.1_g00003.1, Sme2.5_13836.1_g00001.1, Sme2.5_03168.1_g00006.1, Sme2.5_04791.1_g00002.1, Sme2.5_00789.1_g00005.1, Sme2.5_07116.1_g00001.1, Sme2.5_00423.1_g00021.1, Sme2.5_22045.1_g00002.1, Sme2.5_02680.1_g00002.1, Sme2.5_03197.1_g00007.1, Sme2.5_13831.1_g00002.1, Sme2.5_00173.1_g00015.1, Sme2.5_01375.1_g00007.1, Sme2.5_00429.1_g00023.1, Sme2.5_25958.1_g00001.1, Sme2.5_01056.1_g00002.1, Sme2.5_16723.1_g00001.1, Sme2.5_09837.1_g00003.1,
Sme2.5_01602.1_g00002.1, Sme2.5_00397.1_g00001.1, Sme2.5_19247.1_g00001.1, Sme2.5_00299.1_g00004.1, Sme2.5_08684.1_g00002.1, Sme2.5_22130.1_g00001.1, Sme2.5_00495.1_g00007.1, Sme2.5_13946.1_g00002.1, Sme2.5_00215.1_g00001.1, Sme2.5_13512.1_g00001.1, Sme2.5_11620.1_g00002.1, Sme2.5_08821.1_g00005.1, Sme2.5_00681.1_g00016.1, Sme2.5_04415.1_g00002.1, Sme2.5_01744.1_g00007.1, Sme2.5_00819.1_g00008.1, Sme2.5_24379.1_g00001.1, Sme2.5_08826.1_g00004.1, Sme2.5_22418.1_g00001.1, Sme2.5_03422.1_g00008.1, Sme2.5_04709.1_g00009.1, Sme2.5_07134.1_g00001.1, Sme2.5_00488.1_g00024.1, Sme2.5_01931.1_g00003.1, Sme2.5_18713.1_g00004.1,
Sme2.5_16641.1_g00001.1, Sme2.5_06002.1_g00003.1, Sme2.5_01046.1_g00002.1, Sme2.5_13126.1_g00002.1, Sme2.5_05176.1_g00004.1, Sme2.5_05174.1_g00004.1, Sme2.5_02876.1_g00002.1, Sme2.5_03258.1_g00003.1, Sme2.5_12711.1_g00004.1, Sme2.5_17471.1_g00001.1, Sme2.5_10890.1_g00002.1, Sme2.5_00687.1_g00011.1, Sme2.5_30625.1_g00002.1, Sme2.5_21825.1_g00002.1, Sme2.5_05951.1_g00004.1, Sme2.5_23458.1_g00002.1, Sme2.5_00191.1_g00013.1, Sme2.5_24073.1_g00001.1, Sme2.5_01919.1_g00003.1, Sme2.5_00271.1_g00012.1, Sme2.5_02874.1_g00002.1, Sme2.5_03109.1_g00001.1, Sme2.5_33147.1_g00001.1, Sme2.5_29522.1_g00001.1, Sme2.5_17749.1_g00003.1,
Sme2.5_11374.1_g00001.1, Sme2.5_03852.1_g00001.1, Sme2.5_00789.1_g00021.1, Sme2.5_01417.1_g00009.1, Sme2.5_00085.1_g00002.1, Sme2.5_01524.1_g00007.1, Sme2.5_11911.1_g00002.1, Sme2.5_06229.1_g00001.1, Sme2.5_02925.1_g00004.1, Sme2.5_06054.1_g00003.1, Sme2.5_00125.1_g00018.1, Sme2.5_14017.1_g00001.1, Sme2.5_00554.1_g00011.1, Sme2.5_01759.1_g00006.1, Sme2.5_13751.1_g00004.1, Sme2.5_09887.1_g00002.1, Sme2.5_08048.1_g00002.1, Sme2.5_18568.1_g00002.1, Sme2.5_15285.1_g00001.1, Sme2.5_05447.1_g00006.1, Sme2.5_17983.1_g00001.1, Sme2.5_05659.1_g00003.1, Sme2.5_08821.1_g00006.1, Sme2.5_00632.1_g00006.1, Sme2.5_10672.1_g00002.1,
Sme2.5_11506.1_g00002.1, Sme2.5_03955.1_g00002.1, Sme2.5_01490.1_g00007.1, Sme2.5_03741.1_g00001.1, Sme2.5_07256.1_g00001.1, Sme2.5_01517.1_g00008.1, Sme2.5_01982.1_g00011.1, Sme2.5_17844.1_g00001.1, Sme2.5_00818.1_g00009.1, Sme2.5_01766.1_g00006.1, Sme2.5_00296.1_g00002.1, Sme2.5_22971.1_g00001.1, Sme2.5_00156.1_g00020.1, Sme2.5_06185.1_g00004.1, Sme2.5_00579.1_g00002.1, Sme2.5_03864.1_g00001.1, Sme2.5_12699.1_g00003.1, Sme2.5_25594.1_g00001.1, Sme2.5_08364.1_g00003.1, Sme2.5_25065.1_g00002.1, Sme2.5_14004.1_g00001.1, Sme2.5_12328.1_g00001.1, Sme2.5_01903.1_g00002.1, Sme2.5_20485.1_g00002.1, Sme2.5_01122.1_g00002.1,
Sme2.5_00003.1_g00005.1, Sme2.5_10514.1_g00002.1, Sme2.5_04240.1_g00004.1, Sme2.5_09103.1_g00008.1, Sme2.5_09137.1_g00001.1, Sme2.5_29867.1_g00001.1, Sme2.5_00241.1_g00018.1, Sme2.5_02042.1_g00006.1, Sme2.5_09872.1_g00002.1, Sme2.5_13833.1_g00004.1, Sme2.5_00983.1_g00005.1, Sme2.5_01095.1_g00006.1, Sme2.5_00317.1_g00007.1, Sme2.5_02489.1_g00002.1, Sme2.5_04615.1_g00004.1, Sme2.5_11530.1_g00001.1, Sme2.5_21048.1_g00002.1, Sme2.5_05210.1_g00002.1, Sme2.5_06810.1_g00008.1, Sme2.5_01424.1_g00003.1, Sme2.5_00104.1_g00007.1, Sme2.5_00454.1_g00012.1, Sme2.5_07871.1_g00001.1, Sme2.5_03938.1_g00005.1, Sme2.5_31918.1_g00001.1,
Sme2.5_15516.1_g00002.1, Sme2.5_05297.1_g00001.1, Sme2.5_05347.1_g00005.1, Sme2.5_00675.1_g00014.1, Sme2.5_00310.1_g00004.1, Sme2.5_04081.1_g00001.1, Sme2.5_06802.1_g00002.1, Sme2.5_00057.1_g00025.1, Sme2.5_02878.1_g00008.1, Sme2.5_16213.1_g00001.1, Sme2.5_04823.1_g00002.1, Sme2.5_02887.1_g00003.1, Sme2.5_15167.1_g00001.1, Sme2.5_02773.1_g00006.1, Sme2.5_06150.1_g00001.1, Sme2.5_02446.1_g00007.1, Sme2.5_05694.1_g00001.1, Sme2.5_13504.1_g00002.1, Sme2.5_05845.1_g00005.1, Sme2.5_05198.1_g00003.1, Sme2.5_23211.1_g00001.1, Sme2.5_04730.1_g00005.1, Sme2.5_01486.1_g00011.1, Sme2.5_17255.1_g00001.1, Sme2.5_06466.1_g00002.1,
Sme2.5_15076.1_g00002.1, Sme2.5_00410.1_g00004.1, Sme2.5_09455.1_g00002.1, Sme2.5_08952.1_g00003.1, Sme2.5_02311.1_g00005.1, Sme2.5_06599.1_g00002.1, Sme2.5_00599.1_g00006.1, Sme2.5_03768.1_g00005.1, Sme2.5_00115.1_g00023.1, Sme2.5_15188.1_g00001.1, Sme2.5_10890.1_g00003.1, Sme2.5_07617.1_g00004.1, Sme2.5_16414.1_g00002.1, Sme2.5_00299.1_g00005.1, Sme2.5_00549.1_g00010.1, Sme2.5_00110.1_g00012.1, Sme2.5_01105.1_g00009.1, Sme2.5_04060.1_g00005.1, Sme2.5_09478.1_g00003.1, Sme2.5_00999.1_g00012.1, Sme2.5_08940.1_g00001.1, Sme2.5_14028.1_g00001.1, Sme2.5_00407.1_g00022.1, Sme2.5_02506.1_g00004.1, Sme2.5_02398.1_g00004.1,
Sme2.5_05214.1_g00003.1, Sme2.5_22219.1_g00001.1, Sme2.5_00986.1_g00006.1, Sme2.5_07231.1_g00001.1, Sme2.5_14239.1_g00001.1, Sme2.5_18783.1_g00001.1, Sme2.5_05713.1_g00002.1, Sme2.5_00235.1_g00006.1, Sme2.5_15696.1_g00002.1, Sme2.5_14212.1_g00001.1, Sme2.5_03049.1_g00002.1, Sme2.5_03651.1_g00001.1, Sme2.5_00157.1_g00016.1, Sme2.5_00070.1_g00016.1, Sme2.5_03967.1_g00005.1, Sme2.5_25718.1_g00002.1, Sme2.5_13913.1_g00004.1, Sme2.5_00792.1_g00006.1, Sme2.5_06549.1_g00002.1, Sme2.5_01906.1_g00002.1, Sme2.5_00146.1_g00005.1, Sme2.5_03224.1_g00004.1, Sme2.5_07017.1_g00002.1, Sme2.5_02867.1_g00004.1, Sme2.5_01339.1_g00001.1,
Sme2.5_22153.1_g00001.1, Sme2.5_00328.1_g00023.1, Sme2.5_11270.1_g00001.1, Sme2.5_00288.1_g00008.1, Sme2.5_15047.1_g00002.1, Sme2.5_02333.1_g00001.1, Sme2.5_06302.1_g00001.1, Sme2.5_00531.1_g00010.1, Sme2.5_02661.1_g00006.1, Sme2.5_00466.1_g00015.1, Sme2.5_07677.1_g00007.1, Sme2.5_00100.1_g00017.1, Sme2.5_14273.1_g00001.1, Sme2.5_25220.1_g00001.1, Sme2.5_07463.1_g00003.1, Sme2.5_00584.1_g00011.1, Sme2.5_01170.1_g00013.1, Sme2.5_05494.1_g00005.1, Sme2.5_25099.1_g00001.1, Sme2.5_00054.1_g00005.1, Sme2.5_00001.1_g00042.1, Sme2.5_04959.1_g00002.1, Sme2.5_07643.1_g00003.1, Sme2.5_19095.1_g00001.1, Sme2.5_07370.1_g00002.1,
Sme2.5_07565.1_g00003.1, Sme2.5_00396.1_g00006.1, Sme2.5_02276.1_g00004.1, Sme2.5_02642.1_g00006.1, Sme2.5_03218.1_g00013.1, Sme2.5_04541.1_g00004.1, Sme2.5_01234.1_g00002.1, Sme2.5_00698.1_g00002.1, Sme2.5_01023.1_g00005.1, Sme2.5_18358.1_g00001.1, Sme2.5_05962.1_g00002.1, Sme2.5_04918.1_g00004.1, Sme2.5_01117.1_g00006.1, Sme2.5_03411.1_g00004.1, Sme2.5_07640.1_g00002.1, Sme2.5_07734.1_g00005.1, Sme2.5_00006.1_g00003.1, Sme2.5_12156.1_g00002.1, Sme2.5_15918.1_g00001.1, Sme2.5_03981.1_g00002.1, Sme2.5_00176.1_g00016.1, Sme2.5_00222.1_g00020.1, Sme2.5_10649.1_g00005.1, Sme2.5_02790.1_g00005.1, Sme2.5_02837.1_g00013.1
